L-histidine degradation into L-glutamate in Aminivibrio pyruvatiphilus

Class: Amino-acid degradation. Proteins placed by automatic annotation (unreviewed entries).

Sub-pathway: N-formimidoyl-L-glutamate from L-histidine
Step 1 of 3: histidine ammonia-lyase (EC 4.3.1.3). Genes: hutH (C8D99_10163, A0A4R8MJT7)
  L-histidine = trans-urocanate + NH4(+) [RHEA:21232]
Step 2 of 3: urocanate hydratase (EC 4.2.1.49). Genes: C8D99_11255 (A0A4R8M7G3)
  4-imidazolone-5-propanoate = trans-urocanate + H2O [RHEA:13101]
Step 3 of 3: imidazolonepropionase (EC 3.5.2.7). Genes: hutI (C8D99_10162, A0A4R8MLG2)
  4-imidazolone-5-propanoate + H2O = N-formimidoyl-L-glutamate [RHEA:23660]

Not placed at a step:
Other members. Genes: C8D99_10161 (A0A4R8MLP8)
